# RNA processing > RNA 3'-end processing > mRNA polyadenylation

Organism: Chenopodium quinoa
Source: MapMan bin assignment (PLAZA 5.0)

RNA processing > RNA 3'-end processing > mRNA polyadenylation > poly(A) RNA polymerase activity (19):
LOC110681654, LOC110706316, LOC110729882, AUR62022222, AUR62028830, AUR62042618, AUR62001984, LOC110711740, LOC110682237, AUR62010156, AUR62016239, AUR62005098, LOC110740243, AUR62043622, LOC110705523, AUR62010469, LOC110710658, AUR62030430, LOC110712047

RNA processing > RNA 3'-end processing > mRNA polyadenylation > Cleavage and Polyadenylation Specificity Factor (CPSF) complex (27):
- AUR62010455
- AUR62010473
- AUR62015961
- AUR62016090
- AUR62017076
- AUR62026878
- AUR62030459
- AUR62035395
- AUR62035396
- AUR62037193
- AUR62039744
- AUR62042460
- AUR62043838
- LOC110685469 (uncharacterized LOC110685469)
- LOC110692452 (cleavage and polyadenylation specificity factor subunit 1-like)
- LOC110698795 (cleavage and polyadenylation specificity factor subunit 3-I-like)
- LOC110699001 (uncharacterized LOC110699001)
- LOC110703384 (cleavage and polyadenylation specificity factor subunit 3-I-like)
- LOC110706470 (FIP1[V]-like protein)
- LOC110711779 (E3 ubiquitin ligase PARAQUAT TOLERANCE 3-like)
- LOC110714956 (E3 ubiquitin ligase PARAQUAT TOLERANCE 3-like)
- LOC110716183 (flowering time control protein FY-like)
- LOC110722820 (E3 ubiquitin ligase PQT3-like)
- LOC110729643 (cleavage and polyadenylation specificity factor subunit 2-like)
- LOC110732819 (E3 ubiquitin ligase PQT3-like)
- LOC110733818 (30-kDa cleavage and polyadenylation specificity factor 30-like)
- LOC110735485 (RNA polymerase II subunit A C-terminal domain phosphatase SSU72-like)

RNA processing > RNA 3'-end processing > mRNA polyadenylation > Cleavage Stimulatory Factor (CstF) complex (9):
LOC110700054, AUR62039658, AUR62008463, AUR62032115, LOC110704192, AUR62036481, LOC110719812, AUR62038115, LOC110696452

RNA processing > RNA 3'-end processing > mRNA polyadenylation > Cleavage Factor I (CF-Im) complex (10):
- AUR62004322
- AUR62005526
- AUR62015993
- AUR62017098
- AUR62024211
- AUR62029018
- AUR62033337
- LOC110685320 (pre-mRNA cleavage factor Im 25 kDa subunit 2-like)
- LOC110711943 (pre-mRNA cleavage factor Im 25 kDa subunit 1-like)
- LOC110729673 (pre-mRNA cleavage factor Im 25 kDa subunit 2-like)

RNA processing > RNA 3'-end processing > mRNA polyadenylation > Cleavage Factor II (CF-IIm) complex (7):
AUR62038875 LOC110709411 AUR62031643 AUR62010753 AUR62012664 LOC110731373 LOC110729382

Identifier: 16.3.1
Parent bin: RNA processing > RNA 3'-end processing
Child terms with annotated genes: RNA processing > RNA 3'-end processing > mRNA polyadenylation > poly(A) RNA polymerase activity (19); RNA processing > RNA 3'-end processing > mRNA polyadenylation > Cleavage and Polyadenylation Specificity Factor (CPSF) complex (27); RNA processing > RNA 3'-end processing > mRNA polyadenylation > Cleavage Stimulatory Factor (CstF) complex (9); RNA processing > RNA 3'-end processing > mRNA polyadenylation > Cleavage Factor I (CF-Im) complex (10); RNA processing > RNA 3'-end processing > mRNA polyadenylation > Cleavage Factor II (CF-IIm) complex (7)
